Siroheme biosynthesis in Eubacterium ramulus ATCC 29099

Class: Porphyrin-containing compound metabolism. Proteins placed by automatic annotation (unreviewed entries).

Sub-pathway: sirohydrochlorin from precorrin-2
Step 1 of 1: precorrin-2 dehydrogenase (EC 1.3.1.76). Genes: HMPREF0373_02923 (U2PFA3)
  precorrin-2 + NAD(+) = sirohydrochlorin + NADH + 2 H(+) [RHEA:15613]
